Organism: Arabidopsis thaliana
Source: MapMan bin assignment (MapMan store resource 532)

Genes assigned to this bin (1):
- rpl16 (ribosomal protein L16)

MapMan bin: Protein biosynthesis > organelle machinery > plastidial ribosome biogenesis > large ribosomal subunit proteome > component uL16c
Identifier: 17.6.2.2.14
Parent bin: Protein biosynthesis > organelle machinery > plastidial ribosome biogenesis > large ribosomal subunit proteome
